EMBL GEMs Clostridium argentinense 89G: Nitrogen metabolism
Organism: Clostridium argentinense 89G
7 reactions and 6 genes.
The model file names no subsystems; reactions are grouped by the subsystem or pathway that their identifiers have in BiGG, VMH, KEGG or MetaCyc, so a group may be only a fragment of its pathway.

- Allantoin + H2O => Allantoate + H+ in the cytosol. Allantoinase (EC 3.5.2.5), encoded by WP_039636726.1.
- ATP + CO2 + Ammonium <=> ADP + Carbamoyl phosphate + 2 H+ in the cytosol. Carbamate kinase (EC 2.7.2.2), encoded by WP_039633500.1 or WP_039634989.1 or WP_039635912.1 or WP_039636739.1.
- H+ + Nitrous oxide + Nicotinamide adenine dinucleotide - reduced => H2O + Nicotinamide adenine dinucleotide + Nitrogen in the cytosol. Nitrous oxide reductase (nadh) (EC 1.7.99.6), encoded by WP_039635494.1.
- 16 ATP + 16 H2O + 4 Ferredoxin (reduced form 4:2) + Nitrogen => 16 ADP + 6 H+ + H2 + 2 Ammonium + 16 Phosphate + 4 Ferredoxin (oxidized form 4:2) in the cytosol. Nitrogenase, no gene assigned.
- 3 Ubiquinol-8 [cytosol] + 2 H+ [periplasm] + Nitrite [periplasm] => 3 Ubiquinone-8 [cytosol] + 2 H2O [periplasm] + Ammonium [periplasm]. Nitrite Reductase (Ubiquinole-8, periplasm), no gene assigned.
- 3 Menaquinol 8 [cytosol] + 2 H+ [periplasm] + Nitrite [periplasm] => 3 Menaquinone 8 [cytosol] + 2 H2O [periplasm] + Ammonium [periplasm]. Nitrite Reductase (Menaquinole-8, periplasm), no gene assigned.
- Oxalureate + Phosphate => Carbamoyl phosphate + Oxamate in the cytosol. Oxamate transcarbamoylase (EC 2.1.3.5), no gene assigned.